# Methane metabolism - Bacillus wiedmannii
KEGG pathway bwd00680
Organism: Bacillus wiedmannii (Prokaryotes > Bacteria > Bacilli > Bacillus)
The steps and any description are KEGG's general ones. This genome's genes are matched to them by orthology.
Class: Metabolism > Energy metabolism

Methane is metabolized principally by methanotrophs and methanogens in the global carbon cycle. Methanotrophs consume methane as the only source of carbon, while methanogens produce methane as a metabolic byproduct. Methylotrophs, which are microorganisms that can obtain energy for growth by oxidizing one-carbon compounds, such as methanol and methane, are situated between methanotrophs and methanogens. Methanogens can obtain energy for growth by converting a limited number of substrates to methane under anaerobic conditions. Three types of methanogenic pathways are known: CO2 to methane, methanol to methane, and acetate to methane. Methanogens use 2-mercaptoethanesulfonate (CoM; coenzyme M) as the terminal methyl carrier in methanogenesis and have four enzymes for CoM biosynthesis. Coenzyme B-Coenzyme M heterodisulfide reductase (Hdr), requiring for the final reaction steps of methanogenic pathway, is divided into two types: cytoplasmic HdrABC in most methanogens and membrane-bound HdrED in Methanosarcina species. In methanotrophs and methyltrophs methane is oxidized to form formaldehyde, which is at the diverging point for further oxidation to CO2 for energy source and assimilation for biosynthesis. There are three pathways that convert formaldehyde to C2 or C3 compounds: serine pathway, ribulose monophosphate pathway, and xylulose monophosphate pathway. The first two pathways are found in prokaryotes and the third is found in yeast. As a special case of methylotrophs, various amines can be used as carbon sources in trimethylamine metabolism.

Serine biosynthesis, glycerate-3P => serine (module M00020, partly present)
1. 3-Phospho-D-glycerate => 3-Phosphonooxypyruvate. 3-Phospho-D-glycerate + NAD+ <=> 3-Phosphonooxypyruvate + NADH + H+ (R01513, EC 1.1.1.95). Catalysed by D-3-phosphoglycerate dehydrogenase / 2-oxoglutarate reductase: CT694_17190.
2. 3-Phosphonooxypyruvate => O-Phospho-L-serine. O-Phospho-L-serine + 2-Oxoglutarate <=> 3-Phosphonooxypyruvate + L-Glutamate (R04173, EC 2.6.1.52). Catalysed by phosphoserine aminotransferase: CT694_17195.
3. O-Phospho-L-serine => L-Serine. Reaction R00582. No gene is listed for this step.

Formaldehyde assimilation, xylulose monophosphate pathway (module M00344, partly present)
1. Formaldehyde => Glycerone. Reaction R01440. No gene is listed for this step.
2. Glycerone => Glycerone phosphate. ATP + Glycerone <=> ADP + Glycerone phosphate (R01011, EC 2.7.1.29). Catalysed by triose/dihydroxyacetone kinase / FAD-AMP lyase (cyclizing): dhaK2 (CT694_05315), CT694_05330.
3. Glycerone phosphate <=> D-Fructose 1,6-bisphosphate. D-Fructose 1,6-bisphosphate <=> Glycerone phosphate + D-Glyceraldehyde 3-phosphate (R01068, EC 4.1.2.13). Catalysed by fructose-bisphosphate aldolase, class II: fba (CT694_28680).
4. D-Fructose 1,6-bisphosphate => D-Fructose 6-phosphate. D-Fructose 1,6-bisphosphate + H2O <=> D-Fructose 6-phosphate + Orthophosphate (R00762, EC 3.1.3.11). Catalysed by fructose-1,6-bisphosphatase II: glpX (CT694_26535), glpX (CT694_28670).

Further reactions
Glycine => L-Serine. 5,10-Methylenetetrahydrofolate + Glycine + H2O <=> Tetrahydrofolate + L-Serine (R00945, EC 2.1.2.1). Catalysed by glycine hydroxymethyltransferase: CT694_28575.
2-Phospho-D-glycerate <=> Phosphoenolpyruvate. 2-Phospho-D-glycerate <=> Phosphoenolpyruvate + H2O (R00658, EC 4.2.1.11). Catalysed by enolase 1/2/3: CT694_27625.
Oxaloacetate => (S)-Malate. (S)-Malate + NAD+ <=> Oxaloacetate + NADH + H+ (R00342, EC 1.1.1.37). Catalysed by malate dehydrogenase: mdh (CT694_24530).
Acetate <=> Acetyl phosphate. ATP + Acetate <=> ADP + Acetyl phosphate (R00315, EC 2.7.2.1). Catalysed by acetate kinase: CT694_24790.
Acetyl phosphate <=> Acetyl-CoA. Acetyl-CoA + Orthophosphate <=> CoA + Acetyl phosphate (R00230, EC 2.3.1.8). Catalysed by phosphate acetyltransferase: pta (CT694_28945).
Acetate <=> Acetyl-CoA. ATP + Acetate + CoA <=> AMP + Diphosphate + Acetyl-CoA (R00235, EC 6.2.1.1). Catalysed by acetyl-CoA synthetase: CT694_13370, CT694_24830, CT694_24925.
(2R)-3-Sulfolactate => 3-Sulfopyruvate. (2R)-3-Sulfolactate + NAD+ <=> 3-Sulfopyruvate + NADH + H+ (R07136, EC 1.1.1.37). Catalysed by malate dehydrogenase: mdh.
D-Fructose 6-phosphate => D-Fructose 1,6-bisphosphate. ATP + D-Fructose 6-phosphate <=> ADP + D-Fructose 1,6-bisphosphate (R00756, EC 2.7.1.11). Catalysed by 6-phosphofructokinase 1: pfkA (CT694_24570).
L-Serine => 5,10-Methylenetetrahydromethanopterin. L-Serine + 5,6,7,8-Tetrahydromethanopterin <=> 5,10-Methylenetetrahydromethanopterin + Glycine + H2O (R09099, EC 2.1.2.1). Catalysed by glycine hydroxymethyltransferase: CT694_28575.
2-Phospho-D-glycerate <=> 3-Phospho-D-glycerate (R01518, EC 5.4.2.11, 5.4.2.12). Catalysed by 2,3-bisphosphoglycerate-dependent phosphoglycerate mutase: CT694_09365, CT694_11240, CT694_13090, CT694_20165, CT694_26580; 2,3-bisphosphoglycerate-independent phosphoglycerate mutase: CT694_27630.
Formate => CO2. Formate + NAD+ <=> H+ + CO2 + NADH (R00519, EC 1.17.1.9). Catalysed by formate dehydrogenase major subunit: CT694_03375, CT694_19005.
S-(Hydroxymethyl)glutathione => S-Formylglutathione. S-(Hydroxymethyl)glutathione + NAD+ <=> S-Formylglutathione + NADH + H+ (R06983, EC 1.1.1.284). Catalysed by S-(hydroxymethyl)glutathione dehydrogenase / alcohol dehydrogenase: CT694_16570.

Compounds on the reference map, across all species
CO2; Pyruvate; Acetyl-CoA; Acetate; Oxaloacetate; Glycine; Glyoxylate; Formate; L-Serine; Formaldehyde; Phosphoenolpyruvate; L-Tyrosine; D-Fructose 6-phosphate; Tetrahydrofolate; Glycerone phosphate; D-Glyceraldehyde 3-phosphate; Methanol; 5,10-Methylenetetrahydrofolate; (S)-Malate; Hydroxypyruvate; Glycerone; 3-Phospho-D-glycerate; D-Ribulose 5-phosphate; Methylamine; Acetyl phosphate; D-Xylulose 5-phosphate; CO; D-Glycerate; 2-Oxoadipate; D-Fructose 1,6-bisphosphate; Tyramine; Dimethylamine; Trimethylamine; Sulfoacetaldehyde; 2-Phospho-D-glycerate; Methanofuran; Coenzyme F420; Formylmethanofuran; O-Phospho-L-serine; S-Formylglutathione; N-Methyl-L-glutamate; Reduced coenzyme F420; Trimethylamine N-oxide; 5,6,7,8-Tetrahydromethanopterin; 5-Formyl-5,6,7,8-tetrahydromethanopterin; Methane; 3-Phosphonooxypyruvate; Coenzyme M; 2-(Methylthio)ethanesulfonate; 5,10-Methenyltetrahydromethanopterin; L-Malyl-CoA; 5,10-Methylenetetrahydromethanopterin; 5-Methyl-5,6,7,8-tetrahydromethanopterin; Coenzyme B; 5-Amino-6-(1-D-ribitylamino)uracil; Coenzyme M 7-mercaptoheptanoylthreonine-phosphate heterodisulfide; 3-Sulfopyruvate; D-arabino-Hex-3-ulose 6-phosphate; (2R)-O-Phospho-3-sulfolactate; (2R)-3-Sulfolactate; S-(Hydroxymethyl)glutathione; (R)-(Homo)2-citrate; 2-Oxopimelate; 2-Oxosuberate; 7-Oxoheptanoic acid; 7-Mercaptoheptanoic acid; 7-Mercaptoheptanoylthreonine; (-)-threo-Iso(homo)2-citrate; (R)-(Homo)3-citrate; (-)-threo-Iso(homo)3-citrate; 5-Methyl-H4SPT; Tetrahydrosarcinapterin; Coenzyme F420-3; Coenzyme F420-1; Coenzyme F420-0; 7,8-Didemethyl-8-hydroxy-5-deazariboflavin; (2S)-Lactyl-2-diphospho-5'-guanosine; (2S)-2-Phospholactate; cis-(Homo)2-aconitate; cis-(Homo)3-aconitate; gamma-Glutamyltyramine; (5-Formylfuran-3-yl)methyl phosphate; [5-(Aminomethyl)furan-3-yl]methyl phosphate; [5-(Aminomethyl)furan-3-yl]methyl diphosphate; (4-{4-[2-(gamma-L-Glutamylamino)ethyl]phenoxymethyl}furan-2-yl)methanamine; 5-Amino-5-(4-hydroxybenzyl)-6-(D-ribitylimino)-5,6-dihydrouracil; Dehydro coenzyme F420-0; Enolpyruvoyl-2-diphospho-5'-guanosine

Related pathways
Glycolysis / Gluconeogenesis; Pentose phosphate pathway; Glycine, serine and threonine metabolism; Lysine biosynthesis; Glyoxylate and dicarboxylate metabolism; Other carbon fixation pathways; Riboflavin metabolism; Folate biosynthesis; Nitrogen metabolism; Sulfur metabolism
